One subsystem of Xam_rpfCGH_CSM_DEGs_workspace (davidoctaviobotero/Xpm_metabolic_model), a genome-scale metabolic model of Xanthomonas phaseoli pv. manihotis str. CIO151: 13 reactions and 18 genes.
The model file names no subsystems; reactions are grouped by the subsystem or pathway that their identifiers have in BiGG, VMH, KEGG or MetaCyc, so a group may be only a fragment of its pathway.

1. Acetyl-CoA carboxylase (biotin-dependent), EC 6.4.1.2
   Acetyl-CoA + Carboxybiotin-carboxyl-carrier protein => Malonyl CoA C24H33N7O19P3S + Holo-[carboxylase]  (cytosol)
   Genes: 1185660.4.peg.1647 and 1185660.4.peg.2620

2. Biotin carboxylase, EC 6.3.4.14, 6.4.1.1
   H+ + ADP C10H12N5O10P2 + Phosphate + Carboxybiotin-carboxyl-carrier protein <=> ATP C10H12N5O13P3 + Bicarbonate + Holo-[carboxylase]  (cytosol)
   Genes: 1185660.4.peg.3996 and 1185660.4.peg.3996 and 1185660.4.peg.513 and 1185660.4.peg.511

3. HACDp, EC 1.1.1.211, 1.1.1.35
   H+ + NADH + 3-Oxoacyl-CoA <=> NAD+ + (S)-3-Hydroxyacyl-CoA  (cytosol)
   Genes: 1185660.4.peg.2234 or 1185660.4.peg.1548

4. 3-oxoacyl-[acyl-carrier-protein] reductase (n-C4:0), EC 1.1.1.100, 2.3.1.-, 2.3.1.85
   H+ + NADPH + Acetoacetyl-ACP <=> NADP+ + (R)-3-Hydroxybutanoyl-[acyl-carrier protein]  (cytosol)
   Genes: 1185660.4.peg.401 or 1185660.4.peg.409 or 1185660.4.peg.1143 or 1185660.4.peg.4522 or 1185660.4.peg.3578 or 1185660.4.peg.1112 or 1185660.4.peg.3753

5. Fatty acyl ACP synthase  n C140ACP   mitochondrial
   H2O + CO2 + 2 NADP+ + ACP + Myristoyl-ACP (n-C14:0ACP) => 2 H+ + 2 NADPH + Malonyl-[acyl-carrier protein] + Dodecanoyl-ACP (n-C12:0ACP)  (cytosol)
   Genes: unknown gene

6. dodecanoyl-[acyl-carrier-protein]:malonyl-[acyl-carrier-protein], EC 2.3.1.179, 2.3.1.180, 2.3.1.41
   Malonyl-[acyl-carrier protein] + Dodecanoyl-ACP (n-C12:0ACP) => CO2 + ACP + 3-Oxotetradecanoyl-[acyl-carrier protein]  (cytosol)
   Genes: ((1185660.4.peg.1140 or 1185660.4.peg.2283) and 1185660.4.peg.1145) or 1185660.4.peg.3695

7. (3R)-3-Hydroxytetradecanoyl-[acyl-carrier-protein]:NADP+, EC 1.1.1.100, 2.3.1.85, 2.3.1.86
   NADPH + 3-Oxotetradecanoyl-[acyl-carrier protein] <=> NADP+ + (R)-3-Hydroxytetradecanoyl-[acyl-carrier protein]  (cytosol)
   Genes: 1185660.4.peg.3578 or 1185660.4.peg.1143 or 1185660.4.peg.4522 or 1185660.4.peg.401 or 1185660.4.peg.409 or 1185660.4.peg.1112 or 1185660.4.peg.3753

8. Octanoyl-[acyl-carrier protein]:malonyl-[acyl-carrier-protein], EC 2.3.1.179, 2.3.1.180, 2.3.1.41
   Malonyl-[acyl-carrier protein] + Octanoyl-ACP (n-C8:0ACP) => CO2 + 3-Oxodecanoyl-[acyl-carrier protein] + ACP  (cytosol)
   Genes: ((1185660.4.peg.1140 or 1185660.4.peg.2283) and 1185660.4.peg.1145) or 1185660.4.peg.3695

9. Tetradecanoyl-[acyl-carrier protein]:malonyl-[acyl-carrier-protein], EC 2.3.1.179, 2.3.1.180, 2.3.1.41
   Malonyl-[acyl-carrier protein] + Myristoyl-ACP (n-C14:0ACP) => CO2 + ACP + 3-Oxohexadecanoyl-[acyl-carrier protein]  (cytosol)
   Genes: ((1185660.4.peg.2283 or 1185660.4.peg.1140) and 1185660.4.peg.1145) or 1185660.4.peg.3695

10. (3R)-3-Hydroxypalmitoyl-[acyl-carrier-protein]:NADP+ oxidoreductase, EC 1.1.1.100, 2.3.1.85, 2.3.1.86
   NADPH + 3-Oxohexadecanoyl-[acyl-carrier protein] <=> NADP+ + R-3-hydroxypalmitoyl-[acyl-carrier protein]  (cytosol)
   Genes: 1185660.4.peg.1112 or 1185660.4.peg.3753 or 1185660.4.peg.3578 or 1185660.4.peg.409 or 1185660.4.peg.401 or 1185660.4.peg.4522 or 1185660.4.peg.1143

11. butyryl-[acyl-carrier protein]:malonyl-[acyl-carrier-protein], EC 2.3.1.179, 2.3.1.180, 2.3.1.41
   Malonyl-[acyl-carrier protein] + Butyryl-ACP (n-C4:0ACP) => CO2 + 3-Oxohexanoyl-[acyl-carrier protein] + ACP  (cytosol)
   Genes: (1185660.4.peg.1145 and (1185660.4.peg.1140 or 1185660.4.peg.2283)) or 1185660.4.peg.3695

12. Acyl-[acyl-carrier-protein]:malonyl-[acyl-carrier-protein], EC 2.3.1.179, 2.3.1.180, 2.3.1.41
   Malonyl-[acyl-carrier protein] + Acetyl-ACP => CO2 + Acetoacetyl-ACP + ACP  (cytosol)
   Genes: (1185660.4.peg.1145 and (1185660.4.peg.1140 or 1185660.4.peg.2283)) or 1185660.4.peg.3695

13. Decanoyl-[acyl-carrier protein]:malonyl-[acyl-carrier-protein], EC 2.3.1.179, 2.3.1.180, 2.3.1.41
   Malonyl-[acyl-carrier protein] + Decanoyl-ACP (n-C10:0ACP) => CO2 + 3-Oxododecanoyl-[acyl-carrier protein] + ACP  (cytosol)
   Genes: (1185660.4.peg.1145 and (1185660.4.peg.1140 or 1185660.4.peg.2283)) or 1185660.4.peg.3695

Subsystem: Fatty acid biosynthesis